Glutathione metabolism in Actinomadura luteofluorescens

Class: Sulfur metabolism. Proteins placed by automatic annotation (unreviewed entries).

Member: glutathione gamma-glutamate hydrolase (EC 3.4.19.13); gamma-glutamyltransferase (EC 2.3.2.2). Genes: BJY14_001624 (A0A7Y9EDB8)
  glutathione + H2O = L-cysteinylglycine + L-glutamate [RHEA:28807]
  an S-substituted glutathione + H2O = an S-substituted L-cysteinylglycine + L-glutamate [RHEA:59468]
  an N-terminal (5-L-glutamyl)-[peptide] + an alpha-amino acid = 5-L-glutamyl amino acid + an N-terminal L-alpha-aminoacyl-[peptide] [RHEA:23904]
